Steroid hormone biosynthesis in Nocardia aobensis NBRC 100429
Subsystem of 1206720.4 (emmamglass/ProbioticsAndWomensHealth), a genome-scale metabolic model of Nocardia aobensis NBRC 100429. It holds 23 reactions and 18 genes.
The model file names no subsystems; reactions are grouped by the subsystem or pathway that their identifiers have in BiGG, VMH, KEGG or MetaCyc, so a group may be only a fragment of its pathway.
Identifiers like vir:X953_15095 are KEGG genes, often of other species, which seem to stand in for this genome's matching genes.

- Estrone 3-sulfate + H2O -> Estrone + Sulfate + H+ in the cytosol. Estrone 3-sulfate sulfohydrolase (EC 3.1.6.1, 3.1.6.2), encoded by vir:X953_15095.
- Estradiol + NAD <-> NADH + H+ + Estrone in the cytosol. 17beta,20alpha-hydroxysteroid dehydrogenase (EC 1.1.1.51, 1.1.1.62), encoded by sphd:HY78_22845.
- NADP + Estradiol <-> NADPH + H+ + Estrone in the cytosol. 17beta,20alpha-hydroxysteroid dehydrogenase (EC 1.1.1.51, 1.1.1.62), encoded by sphd:HY78_22845.
- Cortodoxone + NADH + H+ <-> 17alpha,21-Dihydroxypregnenolone + NAD in the cytosol. 11-Deoxycortisol delta5-delat4-isomerase (EC 1.1.1.145, 5.3.3.1), encoded by nno:NONO_c05340 or halc:EY643_09605 or hne:HNE_1461 or nfa:NFA_22430 or nod:FOH10_03995 or nno:NONO_c59430.
- Testosterone + NADH + H+ <-> Androstenediol + NAD in the cytosol. Testosterone delta5-delat4-isomerase (EC 1.1.1.145, 5.3.3.1), encoded by nno:NONO_c05340 or halc:EY643_09605 or hne:HNE_1461 or nfa:NFA_22430 or nod:FOH10_03995 or nno:NONO_c59430.
- NADP + Androstenediol <-> NADPH + H+ + DHA in the cytosol. Androst-5-ene-3beta,17beta-diol:NADP+ oxidoreductase (EC 1.1.1.51), encoded by sphd:HY78_22845.
- DHA + NAD <-> Androstenedione + NADH + H+ in the cytosol. 3Beta-Hydroxyandrost-5-En-17-One:Nad+ 3-Oxidoreductase/Delta5-Delta-4 Isomerase (EC 1.1.1.145, 5.3.3.1), encoded by nno:NONO_c05340 or halc:EY643_09605 or hne:HNE_1461 or nfa:NFA_22430 or nod:FOH10_03995 or nno:NONO_c59430.
- NAD + Testosterone <-> NADH + H+ + Androstenedione in the cytosol. 3-Alpha (17-Beta)-Hydroxysteroid Dehydrogenase (Nad+) (EC 1.1.1.239, 1.1.1.51, 1.1.1.63), encoded by sphd:HY78_22845.
- NADP + Testosterone <-> NADPH + H+ + Androstenedione in the cytosol. Testosterone 17-Beta-Dehydrogenase (Nadp+) (EC 1.1.1.51, 1.1.1.64), encoded by sphd:HY78_22845.
- NAD + Androstenediol <-> NADH + H+ + DHA in the cytosol. Androst-5-ene-3beta,17beta-diol:NAD+ oxidoreductase (EC 1.1.1.51), encoded by sphd:HY78_22845.
- 4-Androsten-16alpha-ol-3,17-dione + NADH + H+ <-> 16alpha-Hydroxydehydroepiandrosterone + NAD in the cytosol. 16alpha-Hydroxyandrost-4-ene-3,17-dione delta5-delat4-isomerase (EC 1.1.1.145, 5.3.3.1), encoded by nno:NONO_c05340 or halc:EY643_09605 or hne:HNE_1461 or nfa:NFA_22430 or nod:FOH10_03995 or nno:NONO_c59430.
- Pregnenolone + NAD <-> Progesterone + NADH + H+ in the cytosol. Pregnenolone:NAD+ 3-oxidoreductase (EC 1.1.1.145, 5.3.3.1), encoded by nno:NONO_c05340 or halc:EY643_09605 or hne:HNE_1461 or nfa:NFA_22430 or nod:FOH10_03995 or nno:NONO_c59430.
- 5alpha-Pregnane-3,20-dione + NADP <-> NADPH + H+ + Progesterone in the cytosol. 5alpha-pregnane-3,20-dione:NADP+ 5-oxidoreductase (EC 1.3.1.22, 1.3.1.30), encoded by lla:L176238.
- Cortisol + NADH + H+ <-> 11beta,17alpha,21-Trihydroxypregnenolone + NAD in the cytosol. Cortisol delta5-delat4-isomerase (EC 1.1.1.145, 5.3.3.1), encoded by nno:NONO_c05340 or halc:EY643_09605 or hne:HNE_1461 or nfa:NFA_22430 or nod:FOH10_03995 or nno:NONO_c59430.
- 21-Hydroxypregnenolone + NAD <-> DOC + NADH + H+ in the cytosol. 21-Hydroxypregnenolone:NAD+ 3-oxidoreductase (EC 1.1.1.145, 5.3.3.1), encoded by nno:NONO_c05340 or halc:EY643_09605 or hne:HNE_1461 or nfa:NFA_22430 or nod:FOH10_03995 or nno:NONO_c59430.
- NADPH + H+ + DOC <-> Allopregnane-21-ol-3,20-dione + NADP in the cytosol. 5alpha-Dihydrodeoxycorticosterone:NADP+ 5-oxidoreductase (EC 1.3.1.30), encoded by lla:L176238.
- 17alpha-Hydroxypregnenolone + NAD <-> 17alpha-Hydroxyprogesterone + NADH + H+ in the cytosol. 17alpha-Hydroxypregnenolone:NAD+ 3-oxidoreductase (EC 1.1.1.145, 5.3.3.1), encoded by nno:NONO_c05340 or halc:EY643_09605 or hne:HNE_1461 or nfa:NFA_22430 or nod:FOH10_03995 or nno:NONO_c59430.
- Cortol + NAD <-> Urocortisol + NADH + H+ in the cytosol. Cortol:NAD+ oxidoreductase (EC 1.1.1.53), encoded by nno:NONO_c59020 or mcab:HXZ27_31050 or gom:D7316_01206 or nno:NONO_c48960 or nno:NONO_c58990 or rfs:C1I64_07390 or nsr:NS506_05856 or nno:NONO_c26260.
- Cortolone + NAD <-> Urocortisone + NADH + H+ in the cytosol. Cortolone:NAD+ oxidoreductase (EC 1.1.1.53), encoded by nno:NONO_c59020 or mcab:HXZ27_31050 or gom:D7316_01206 or nno:NONO_c48960 or nno:NONO_c58990 or rfs:C1I64_07390 or nsr:NS506_05856 or nno:NONO_c26260.
- 3alpha,20alpha,21-Trihydroxy-5beta-pregnane-11-one + NAD <-> 5beta-Pregnane-3alpha,21-diol-11,20-dione + NADH + H+ in the cytosol. 3Alpha,20Alpha,21-Trihydroxy-5Beta-Pregnane-11-One:Nad+ Oxidoreductase (EC 1.1.1.53), encoded by nno:NONO_c59020 or mcab:HXZ27_31050 or gom:D7316_01206 or nno:NONO_c48960 or nno:NONO_c58990 or rfs:C1I64_07390 or nsr:NS506_05856 or nno:NONO_c26260.
- Diol + NAD <-> 3alpha-Hydroxy-5beta-pregnane-20-one + NADH + H+ in the cytosol. Pregnanediol:NAD+ oxidoreductase (EC 1.1.1.53), encoded by nno:NONO_c59020 or mcab:HXZ27_31050 or gom:D7316_01206 or nno:NONO_c48960 or nno:NONO_c58990 or rfs:C1I64_07390 or nsr:NS506_05856 or nno:NONO_c26260.
- 2-OH-Estradiol + S-Adenosyl-L-methionine <-> 2-Methoxyestradiol-17beta + S-Adenosyl-homocysteine + H+ in the cytosol. rxn03260 (EC 2.1.1.6), encoded by mmin:MMIN_34850.
- 2-Hydroxyestrone + S-Adenosyl-L-methionine <-> 2-Methoxyestrone + S-Adenosyl-homocysteine + H+ in the cytosol. S-Adenosyl-L-Methionine:2-Hydroxyestrone O-Methyltransferase (EC 2.1.1.6), encoded by mmin:MMIN_34850.

Genes: vir:X953_15095, nno:NONO_c05340, halc:EY643_09605, hne:HNE_1461, nfa:NFA_22430, nod:FOH10_03995, nno:NONO_c59430, nno:NONO_c59020, mcab:HXZ27_31050, gom:D7316_01206, nno:NONO_c48960, nno:NONO_c58990, rfs:C1I64_07390, nsr:NS506_05856, nno:NONO_c26260, mmin:MMIN_34850, sphd:HY78_22845, lla:L176238